Photosynthesis > calvin cycle > ribulose-1,5-bisphosphat carboxylase/oxygenase (RuBisCo) activity > RuBisCo heterodimer > small subunit
Solanum lycopersicum, MapMan bin assignment (PLAZA 5.0)

Identifier: 1.2.1.1.2
Parent bin: Photosynthesis > calvin cycle > ribulose-1,5-bisphosphat carboxylase/oxygenase (RuBisCo) activity > RuBisCo heterodimer

Genes assigned to this bin (5):
LOC101257875, rbcS1, LOC543974, Solyc02g085940.4, RBCS4
